1,6-anhydro-N-acetylmuramate degradation in Varunaivibrio sulfuroxidans

Class: Amino-sugar metabolism. Proteins placed by automatic annotation (unreviewed entries).

Member: anhydro-N-acetylmuramic acid kinase (EC 2.7.1.170). Genes: anmK (EDD55_106120, A0A4R3J9B9)
  1,6-anhydro-N-acetyl-beta-muramate + ATP + H2O = N-acetyl-D-muramate 6-phosphate + ADP + H(+) [RHEA:24952]
